Tyrosine, Tryptophan, and Phenylalanine Metabolism in Paraliobacillus ryukyuensis Marseille P3391
Subsystem of EMBL GEMs Paraliobacillus ryukyuensis Marseille P3391, a genome-scale metabolic model of Paraliobacillus ryukyuensis Marseille P3391. It holds 21 reactions and 20 genes.
The model file names no subsystems; reactions are grouped by the subsystem or pathway that their identifiers have in BiGG, VMH, KEGG or MetaCyc, so a group may be only a fragment of its pathway.

1. 3-deoxy-D-arabino-heptulosonate 7-phosphate synthetase (DDPA), EC 2.5.1.54
   D-Erythrose 4-phosphate + H2O + Phosphoenolpyruvate -> 2-Dehydro-3-deoxy-D-arabino-heptonate 7-phosphate + Phosphate  (cytosol)
   Genes: WP_079708233.1

2. 3-dehydroquinate synthase (DHQS), EC 4.2.3.4
   2-Dehydro-3-deoxy-D-arabino-heptonate 7-phosphate -> 3-Dehydroquinate + Phosphate  (cytosol)
   Genes: WP_079709696.1

3. 3-dehydroquinate dehydratase, irreversible (DHQTi), EC 4.2.1.10
   3-Dehydroquinate -> 3-Dehydroshikimate + H2O  (cytosol)
   Genes: WP_079710880.1

4. Shikimate dehydrogenase (SHK3Dr), EC 1.1.1.282
   3-Dehydroshikimate + H+ + Nicotinamide adenine dinucleotide phosphate - reduced <-> Nicotinamide adenine dinucleotide phosphate + Shikimate  (cytosol)
   Genes: WP_079708434.1

5. Shikimate kinase (SHKK), EC 2.7.1.71
   ATP + Shikimate -> ADP + H+ + Shikimate 5-phosphate  (cytosol)
   Genes: WP_079708516.1

6. 3-phosphoshikimate 1-carboxyvinyltransferase (PSCVT), EC 2.5.1.19
   Phosphoenolpyruvate + Shikimate 5-phosphate <-> 5-O-(1-Carboxyvinyl)-3-phosphoshikimate + Phosphate  (cytosol)
   Genes: WP_079709692.1

7. Chorismate synthase (CHORS), EC 4.2.3.5
   5-O-(1-Carboxyvinyl)-3-phosphoshikimate -> Chorismate + Phosphate  (cytosol)
   Genes: WP_079709697.1

8. Anthranilate synthase (ANS), EC 4.1.3.27
   Chorismate + L-Glutamine -> Anthranilate + L-Glutamate + H+ + Pyruvate  (cytosol)
   Genes: WP_079710501.1 or (WP_079710499.1 and WP_079710500.1)

9. Anthranilate phosphoribosyltransferase (ANPRT), EC 2.4.2.18
   Anthranilate + 5-Phospho-alpha-D-ribose 1-diphosphate -> Diphosphate + N-(5-Phospho-D-ribosyl)anthranilate  (cytosol)
   Genes: WP_079710501.1

10. Phosphoribosylanthranilate isomerase (irreversible) (PRAIi), EC 5.3.1.24
   N-(5-Phospho-D-ribosyl)anthranilate -> 1-(2-Carboxyphenylamino)-1-deoxy-D-ribulose 5-phosphate  (cytosol)
   Genes: WP_079710503.1

11. Indole-3-glycerol-phosphate synthase (IGPS), EC 4.1.1.48
   1-(2-Carboxyphenylamino)-1-deoxy-D-ribulose 5-phosphate + H+ -> C'-(3-Indolyl)-glycerol 3-phosphate + CO2 + H2O  (cytosol)
   Genes: WP_079710502.1

12. Tryptophan synthase (indoleglycerol phosphate) (TRPS1), EC 4.2.1.20
   C'-(3-Indolyl)-glycerol 3-phosphate + L-Serine -> Glyceraldehyde 3-phosphate + H2O + L-Tryptophan  (cytosol)
   Genes: WP_079710504.1 and WP_079710505.1

13. Tryptophan synthase (indoleglycerol phosphate) (TRPS3), EC 4.2.1.20
   C'-(3-Indolyl)-glycerol 3-phosphate -> Glyceraldehyde 3-phosphate + Indole  (cytosol)
   Genes: WP_079710505.1

14. Tryptophan synthase (indole) (TRPS2), EC 4.2.1.20
   Indole + L-Serine -> H2O + L-Tryptophan  (cytosol)
   Genes: WP_079710504.1

15. Phenylalanine transaminase (PHETA1), EC 2.6.1.9
   2-Oxoglutarate + L-Phenylalanine <-> L-Glutamate + Phenylpyruvate  (cytosol)
   Genes: WP_079709572.1 or WP_079709694.1

16. Tyrosine transaminase (TYRTA), EC 2.6.1.1, 2.6.1.5, 2.6.1.57
   2-Oxoglutarate + L-Tyrosine <-> 3-(4-Hydroxyphenyl)pyruvate + L-Glutamate  (cytosol)
   Genes: WP_079709572.1 or WP_079709694.1

17. Indolepyruvate ferredoxin oxidoreductase (phenylpyvurate) (IOR2b)
   Coenzyme A + Phenylpyruvate + Ferredoxin (oxidized form 4:2) <-> CO2 + H+ + Phenylacetyl-CoA + Ferredoxin (reduced form 4:2)  (cytosol)

18. Chorismate mutase (CHORM), EC 5.4.99.5
   Chorismate -> Prephenate  (cytosol)
   Genes: WP_079708233.1 or WP_079708383.1 or WP_079709695.1

19. Prephenate dehydrogenase (PPND), EC 1.3.1.12
   Nicotinamide adenine dinucleotide + Prephenate -> 3-(4-Hydroxyphenyl)pyruvate + CO2 + Nicotinamide adenine dinucleotide - reduced  (cytosol)
   Genes: WP_079709693.1

20. Prephenate dehydratase (PPNDH), EC 4.2.1.91
   H+ + Prephenate -> CO2 + H2O + Phenylpyruvate  (cytosol)
   Genes: WP_079708384.1

21. Phospho-L-tyrosine phosphatase (periplasmic) (TYRPpp)
   H2O + Phosphotyrosine -> Phosphate + L-Tyrosine  (periplasm)

Genes: WP_079710501.1, WP_079710499.1, WP_079710500.1, WP_079708233.1, WP_079708383.1, WP_079709695.1, WP_079709697.1, WP_079709696.1, WP_079710880.1, WP_079710502.1, WP_079709572.1, WP_079709694.1, WP_079709693.1, WP_079708384.1, WP_079710503.1, WP_079709692.1, WP_079708434.1, WP_079708516.1, WP_079710504.1, WP_079710505.1